A KEGG organism pathway
Organism: Xanthobacter dioxanivorans (Prokaryotes > Bacteria > Alphaproteobacteria > Xanthobacter)
Genes are placed on KEGG's reference pathway by orthology. The organism may not use every step.

## Reactions
- Chorismate <=> Isochorismate (R01717, EC 5.4.4.2). Catalysed by isochorismate synthase: EZH22_22240.
- Isochorismate => (2S,3S)-2,3-Dihydro-2,3-dihydroxybenzoate. Isochorismate + H2O <=> (2S,3S)-2,3-Dihydro-2,3-dihydroxybenzoate + Pyruvate (R03037, EC 3.3.2.1). Catalysed by bifunctional isochorismate lyase / aryl carrier protein: EZH22_22250.
- (2S,3S)-2,3-Dihydro-2,3-dihydroxybenzoate => 2,3-Dihydroxybenzoate. (2S,3S)-2,3-Dihydro-2,3-dihydroxybenzoate + NAD+ <=> 2,3-Dihydroxybenzoate + NADH + H+ (R01505, EC 1.3.1.28). Catalysed by 2,3-dihydro-2,3-dihydroxybenzoate dehydrogenase: EZH22_22255.
- 2,3-Dihydroxybenzoate => Enterochelin. 6 ATP + 3 2,3-Dihydroxybenzoate + 3 L-Serine <=> Enterochelin + 6 AMP + 6 Diphosphate (R07644, EC 6.3.2.14). Catalysed by bifunctional isochorismate lyase / aryl carrier protein: EZH22_22250; 2,3-dihydroxybenzoate---[aryl-carrier protein] ligase: EZH22_22245.

The pathway described above: Biosynthesis of siderophore group nonribosomal peptides - Xanthobacter dioxanivorans
KEGG pathway xdi01053
Class: Metabolism > Metabolism of terpenoids and polyketides
